Pathway: Hormone signaling - Malania oleifera
KEGG pathway mof04081
Organism: Malania oleifera (Eukaryotes > Plants > Eudicots > Ximeniaceae)
Derived from the reference map by orthology, which does not show that the pathway is active here.
Class: Environmental Information Processing > Signaling molecules and interaction

Genes:
* 131156228: guanine nucleotide-binding protein subunit beta-2 [K04536]
* 131168402: solute carrier family 40 member 2-like isoform X1 [K14685]
* 131150698: heptahelical transmembrane protein 4-like isoform X1 [K07297]
* 131157111: heptahelical transmembrane protein 2 [K07297]
* 131158318: heptahelical transmembrane protein 1 [K07297]
* 131162055: heptahelical transmembrane protein 4-like [K07297]
